Organism: Melioribacter roseus P3M-2. Proteins placed by automatic annotation (unreviewed entries).

Sub-pathway: 1-deoxy-D-xylulose 5-phosphate from D-glyceraldehyde 3-phosphate and pyruvate
Step 1 of 1: 1-deoxy-D-xylulose-5-phosphate synthase (EC 2.2.1.7). Genes: dxs (MROS_2311, I7A6N2)
  D-glyceraldehyde 3-phosphate + pyruvate + H(+) = 1-deoxy-D-xylulose 5-phosphate + CO2 [RHEA:12605]

Pathway: 1-deoxy-D-xylulose 5-phosphate biosynthesis (metabolic intermediate biosynthesis) in Melioribacter roseus P3M-2.
